Phytoene biosynthesis in Kocuria varians

Class: Carotenoid biosynthesis. Proteins placed by automatic annotation (unreviewed entries).

Other members. Genes: KVA01_22920 (A0A4Y4DA28), crtB (CIB50_0000960, A0A7D7Q2W4)
